FAD biosynthesis in Corynebacterium glaucum

Class: Cofactor biosynthesis. Proteins placed by automatic annotation (unreviewed entries).

Sub-pathway: FAD from FMN
Step 1 of 1: FAD synthase (EC 2.7.7.2); riboflavin kinase (EC 2.7.1.26). Genes: ribF (CGLAU_07690, A0A1Q2HXD4)
  FMN + ATP + H(+) = FAD + diphosphate [RHEA:17237]
  riboflavin + ATP = FMN + ADP + H(+) [RHEA:14357]
